# Base excision repair - Sulfurovum indicum
KEGG pathway sinu03410
Organism: Sulfurovum indicum (Prokaryotes > Bacteria > Campylobacterota > Sulfurovum)
The steps and any description are KEGG's general ones. This genome's genes are matched to them by orthology.
Class: Genetic Information Processing > Replication and repair

Base excision repair (BER) is the predominant DNA damage repair pathway for the processing of small base lesions, derived from oxidation and alkylation damages. BER is normally defined as DNA repair initiated by lesion-specific DNA glycosylases and completed by either of the two sub-pathways: short-patch BER where only one nucleotide is replaced and long-patch BER where 2-13 nucleotides are replaced. Each sub-pathway of BER relies on the formation of protein complexes that assemble at the site of the DNA lesion and facilitate repair in a coordinated fashion. This process of complex formation appears to provide an increase in specificity and efficiency to the BER pathway, thereby facilitating the maintenance of genome integrity by preventing the accumulation of highly toxic repair intermediates.

## Genes
  xth (IMZ28_06160): exodeoxyribonuclease III [K01142; EC 3.1.11.2]
  nfo (IMZ28_01070): deoxyribonuclease IV [K01151; EC 3.1.21.2]
  ligA (IMZ28_08680): NAD-dependent DNA ligase LigA [K01972; EC 6.5.1.2]
  mutY (IMZ28_10835): A/G-specific adenine glycosylase [K03575; EC 3.2.2.31]
  IMZ28_01215: uracil-DNA glycosylase [K03648; EC 3.2.2.27]
  recJ (IMZ28_00020): single-stranded-DNA-specific exonuclease [K07462; EC 3.1.-.-]
  nth (IMZ28_02975): endonuclease III [K10773; EC 3.2.2.-, 4.2.99.18]
  IMZ28_05330: uracil-DNA glycosylase [K21929; EC 3.2.2.27]
